A KEGG organism pathway
Organism: Peribacillus sedimenti (Prokaryotes > Bacteria > Bacilli > Peribacillus)
Projected from a reference pathway through KEGG orthologs, so not all of it need apply to this organism.
Only part of this genome's gene assignments is listed here.

## Reactions
  D-Glucose 1-phosphate => UDP-glucose. UTP + D-Glucose 1-phosphate <=> Diphosphate + UDP-glucose (R00289, EC 2.7.7.9). Catalysed by UTP--glucose-1-phosphate uridylyltransferase: galU (V1500_12280), galU (V1500_21385), galU (V1500_22815), galU (V1500_24565).
  D-Ribulose 5-phosphate <=> D-Xylulose 5-phosphate (R01529, EC 5.1.3.1). Catalysed by ribulose-phosphate 3-epimerase: rpe (V1500_09820), rpe (V1500_15495).
  D-Ribulose 1-phosphate <=> Glycerone phosphate + Glycolaldehyde (R12696, EC 4.1.2.17). Catalysed by L-fuculose-phosphate aldolase: V1500_06320.

The pathway described above: Pentose and glucuronate interconversions - Peribacillus sedimenti
KEGG pathway pesi00040
Class: Metabolism > Carbohydrate metabolism
